One subsystem of 16bestgem Scytosiphon promiscuus MALE, a genome-scale metabolic model of Scytosiphon promiscuus: 3 reactions and 6 genes.

1. 5-Aminolevulinate hydro-lyase(adding 5-aminolevulinate and
   2 5-aminolevulinate => H+ + 2 H2O + porphobilinogen  (cytosol)
   Genes: (S_promiscuus_M_contig5_14652_1) or (S_promiscuus_M_contig37_11357_1) or (S_promiscuus_M_contig1_435_1) or (S_promiscuus_M_contig5_14871_1)

2. Porphobilinogen ammonia-lyase (polymerizing)
   4 porphobilinogen + H2O => preuroporphyrinogen + 4 ammonium  (cytosol)
   Genes: S_promiscuus_M_contig52_15330_1

3. Hydroxymethylbilane hydro-lyase(cyclizing)
   preuroporphyrinogen => uroporphyrinogen-III + H2O  (cytosol)
   Genes: S_promiscuus_M_contig5_14523_1

Subsystem: tetrapyrrole biosynthesis II (from glycine)